Riboflavin biosynthesis in Thermosulfidibacter takaii ABI70S6

Class: Cofactor biosynthesis. Proteins placed by automatic annotation (unreviewed entries).

Sub-pathway: 2-hydroxy-3-oxobutyl phosphate from D-ribulose 5-phosphate
Step 1 of 1: 3,4-dihydroxy-2-butanone-4-phosphate synthase (EC 4.1.99.12); GTP cyclohydrolase II (EC 3.5.4.25). Genes: ribBA (TST_1237, A0A0S3QUL0)
  D-ribulose 5-phosphate = (2S)-2-hydroxy-3-oxobutyl phosphate + formate + H(+) [RHEA:18457]
  GTP + 4 H2O = 2,5-diamino-6-hydroxy-4-(5-phosphoribosylamino)-pyrimidine + formate + 2 phosphate + 3 H(+) [RHEA:23704]

Sub-pathway: 5-amino-6-(D-ribitylamino)uracil from GTP
Step 2 of 4: diaminohydroxyphosphoribosylaminopyrimidine deaminase (EC 3.5.4.26); 5-amino-6-(5-phosphoribosylamino)uracil reductase (EC 1.1.1.193). Genes: ribD (TST_0579, A0A0S3QST7)
  2,5-diamino-6-hydroxy-4-(5-phosphoribosylamino)-pyrimidine + H2O + H(+) = 5-amino-6-(5-phospho-D-ribosylamino)uracil + NH4(+) [RHEA:21868]
  5-amino-6-(5-phospho-D-ribitylamino)uracil + NADP(+) = 5-amino-6-(5-phospho-D-ribosylamino)uracil + NADPH + H(+) [RHEA:17845]

Sub-pathway: riboflavin from 2-hydroxy-3-oxobutyl phosphate and 5-amino-6-(D-ribitylamino)uracil
Step 1 of 2: 6,7-dimethyl-8-ribityllumazine synthase (EC 2.5.1.78). Genes: ribH (TST_1238, A0A0S3QUL9)
  (2S)-2-hydroxy-3-oxobutyl phosphate + 5-amino-6-(D-ribitylamino)uracil = 6,7-dimethyl-8-(1-D-ribityl)lumazine + phosphate + 2 H2O + H(+) [RHEA:26152]
